Pathway: Novobiocin biosynthesis - Mycobacteroides immunogenum
KEGG pathway miz00401
Organism: Mycobacteroides immunogenum (Prokaryotes > Bacteria > Actinomycetota > Mycobacteroides)
The steps and any description are KEGG's general ones. This genome's genes are matched to them by orthology.
Class: Metabolism > Biosynthesis of other secondary metabolites

Reactions:
L-Tyrosine <=> 3-(4-Hydroxyphenyl)pyruvate. L-Tyrosine + 2-Oxoglutarate <=> 3-(4-Hydroxyphenyl)pyruvate + L-Glutamate (R00734, EC 2.6.1.9). Catalysed by histidinol-phosphate aminotransferase: BAB75_01335, BAB75_10370, BAB75_11620, BAB75_14465.
Prephenate => 3-(4-Hydroxyphenyl)pyruvate. Prephenate + NAD+ <=> 3-(4-Hydroxyphenyl)pyruvate + CO2 + NADH + H+ (R01728, EC 1.3.1.12). Catalysed by prephenate dehydrogenase: BAB75_01610.
